Non-phosphorylated Entner-Doudoroff pathway in Cylindrospermum stagnale PCC 7417

Genome GCF_000317535.1 (Cyanobacteriota); 9 of 11 orthologous groups present.

- Gdh, Glucose 1-dehydrogenase (COG1063; EC 1.1.1.47): CYLST_RS03365 (WP_015206293.1, 348 aa), CYLST_RS06655 (WP_015206935.1, 318 aa), CYLST_RS08560 (WP_015207311.1, 385 aa), CYLST_RS11555 (WP_015207905.1, 389 aa), CYLST_RS25080 (WP_015210546.1, 341 aa), CYLST_RS31235 (WP_015328508.1, 389 aa)
- Gld, Glucose 1-dehydrogenase (COG2303; EC 1.1.5.9): CYLST_RS05640 (WP_015206746.1, 515 aa)
- Gnl, Gluconolactonase (COG3386; EC 3.1.1.17): CYLST_RS17335 (WP_015209021.1, 295 aa), CYLST_RS21670 (WP_015209882.1, 390 aa)
- GntK, Gluconate kinase (COG3265; EC 2.7.1.12): CYLST_RS07840 (WP_015207172.1, 160 aa)
- GntF, Gluconate kinase (COG1070; EC 2.7.1.12): CYLST_RS10255 (WP_041233050.1, 418 aa)
- Gad, Gluconate dehydratase (COG4948; EC 4.2.1.39): CYLST_RS22770 (WP_015210093.1, 350 aa), CYLST_RS27470 (WP_015211009.1, 317 aa)
- CutA, Glyceraldehyde dehydrogenase large chain (COG1529; EC 1.2.99.8): CYLST_RS11425 (WP_015207882.1, 871 aa)
- CutB, Glyceraldehyde dehydrogenase medium chain (COG1319; EC 1.2.99.8): CYLST_RS11430 (WP_015207883.1, 276 aa)
- CutC, Glyceraldehyde dehydrogenase small chain (COG2080; EC 1.2.99.8): CYLST_RS11425 (WP_015207882.1, 871 aa)
Not found in this genome: GckA (COG2379), GarK (COG1929)
